L-histidine biosynthesis in Thermosediminibacter litoriperuensis

Class: Amino-acid biosynthesis. Proteins placed by automatic annotation (unreviewed entries).

Sub-pathway: L-histidine from 5-phospho-alpha-D-ribose 1-diphosphate
Step 7 of 9: histidinol-phosphate transaminase (EC 2.6.1.9). Genes: hisC (LZ11_00857, A0A5S5AV80)
  L-histidinol phosphate + 2-oxoglutarate = 3-(imidazol-4-yl)-2-oxopropyl phosphate + L-glutamate [RHEA:23744]
Step 8 of 9: histidinol-phosphatase (EC 3.1.3.15). Genes: LZ11_00410 (A0A5S5AXH1)
  L-histidinol phosphate + H2O = L-histidinol + phosphate [RHEA:14465]
